Organism: Hyunsoonleella pacifica. Proteins placed by automatic annotation (unreviewed entries).

Member: dTDP-4-dehydrorhamnose 3,5-epimerase (EC 5.1.3.13). Genes: rfbC (EYD46_08855, A0A4Q9FPS4)
  dTDP-4-dehydro-6-deoxy-alpha-D-glucose = dTDP-4-dehydro-beta-L-rhamnose [RHEA:16969]
Member: dTDP-4-dehydrorhamnose reductase (EC 1.1.1.133). Genes: rfbD (EYD46_08860, A0A4Q9FPB0), EYD46_05755 (A0A4Q9FSI2)
  dTDP-beta-L-rhamnose + NADP(+) = dTDP-4-dehydro-beta-L-rhamnose + NADPH + H(+) [RHEA:21796]

Pathway: dTDP-L-rhamnose biosynthesis (carbohydrate biosynthesis) in Hyunsoonleella pacifica.
